Pathway: Folate transport and metabolism - Humidisolicoccus flavus
KEGG pathway hfa04981
Organism: Humidisolicoccus flavus (Prokaryotes > Bacteria > Actinomycetota > Humidisolicoccus)
Derived from the reference map by orthology, which does not show that the pathway is active here.
Class: Organismal Systems > Digestive system

[Genes]
- U2H20_05850: 5-formyltetrahydrofolate cyclo-ligase [K01934; EC 6.3.3.2]
- U2H20_04835: dihydrofolate reductase [K00287; EC 1.5.1.3]
- glyA (U2H20_06565): (GenBank) serine hydroxymethyltransferase [K00600; EC 2.1.2.1]
- U2H20_04840: thymidylate synthase [K00560; EC 2.1.1.45]
